Pathway: Nucleotide excision repair - Lactiplantibacillus brownii
KEGG pathway lbs03420
Organism: Lactiplantibacillus brownii (Prokaryotes > Bacteria > Bacilli > Lactiplantibacillus)
Genes are placed on KEGG's reference pathway by orthology. The organism may not use every step.
Only part of this genome's gene assignments is listed here.
Class: Genetic Information Processing > Replication and repair

Genes:
- ligA (MH1LPH_09060): DNA ligase (NAD+) [K01972; EC 6.5.1.2]
- polA (MH1LPH_11800): DNA polymerase I [K02335; EC 2.7.7.7]
- pcrA (MH1LPH_09050): DNA helicase [K03657; EC 5.6.2.4]
- uvrA (MH1LPH_05830): excinuclease ABC subunit A [K03701]
- uvrA3 (MH1LPH_22910): excinuclease ABC subunit A [K03701]
- uvrB (MH1LPH_05820): excinuclease ABC subunit B [K03702]
- uvrC (MH1LPH_15610): excinuclease ABC subunit C [K03703]
- mfd (MH1LPH_04240): transcription-repair coupling factor (superfamily II helicase) [K03723; EC 5.6.2.4]
